Fatty acid activation in Terriglobus roseus GAS232
Subsystem of EMBL GEMs Terriglobus roseus GAS232, a genome-scale metabolic model of Terriglobus roseus GAS232. It holds 5 reactions and 2 genes.
The model file names no subsystems; reactions are grouped by the subsystem or pathway that their identifiers have in BiGG, VMH, KEGG or MetaCyc, so a group may be only a fragment of its pathway.

1. Fatty acid  CoA ligase  hexadecanoate, EC 6.2.1.3
   ATP + Coenzyme A + Hexadecanoate (n-C16:0) -> AMP + Palmitoyl-CoA (n-C16:0CoA) + Diphosphate  (cytosol)
   Genes: WP_083344371.1 or WP_083344816.1

2. Fatty acid  CoA ligase  hexadecenoate
   ATP + Coenzyme A + Hexadecenoate (n-C16:1) -> AMP + Hexadecenoyl-CoA (n-C16:1CoA) + Diphosphate  (cytosol)
   Genes: WP_083344816.1

3. Fatty acid  CoA ligase  octadecanoate, EC 6.2.1.3
   ATP + Coenzyme A + Octadecanoate (n-C18:0) -> AMP + Diphosphate + Stearoyl-CoA (n-C18:0CoA)  (cytosol)
   Genes: WP_083344816.1

4. Fatty acid  CoA ligase  octadecenoate
   ATP + Coenzyme A + Octadecenoate (n-C18:1) -> AMP + Octadecenoyl-CoA (n-C18:1CoA) + Diphosphate  (cytosol)
   Genes: WP_083344816.1

5. Fatty-acid--CoA ligase (octanoate), EC 6.2.1.3
   ATP + Coenzyme A + Octanoate (n-C8:0) -> AMP + Octanoyl-CoA (n-C8:0CoA) + Diphosphate  (cytosol)
   Genes: WP_083344816.1

Genes: WP_083344371.1, WP_083344816.1